L-tryptophan biosynthesis in Candidozyma pseudohaemuli

Class: Amino-acid biosynthesis. Proteins placed by automatic annotation (unreviewed entries).

Sub-pathway: L-tryptophan from chorismate
Step 4 of 5: indole-3-glycerol-phosphate synthase (EC 4.1.1.48); anthranilate synthase (EC 4.1.3.27). Genes: C7M61_003734 (A0A2P7YLM1)
  1-(2-carboxyphenylamino)-1-deoxy-D-ribulose 5-phosphate + H(+) = (1S,2R)-1-C-(indol-3-yl)glycerol 3-phosphate + CO2 + H2O [RHEA:23476]
  chorismate + L-glutamine = anthranilate + pyruvate + L-glutamate + H(+) [RHEA:21732]
Step 5 of 5: tryptophan synthase (EC 4.2.1.20). Genes: C7M61_000243 (A0A2P7YXB2)
  (1S,2R)-1-C-(indol-3-yl)glycerol 3-phosphate + L-serine = D-glyceraldehyde 3-phosphate + L-tryptophan + H2O [RHEA:10532]

Not placed at a step:
Other members. Genes: C7M61_002563 (A0A2P7YRQ1), C7M61_001439 (A0A2P7YUI8)
